A KEGG organism pathway
Organism: Dietzia lutea (Prokaryotes > Bacteria > Actinomycetota > Dietzia)
Derived from the reference map by orthology, which does not show that the pathway is active here.

[Reactions]
L-Tyrosine <=> 3-(4-Hydroxyphenyl)pyruvate. L-Tyrosine + 2-Oxoglutarate <=> 3-(4-Hydroxyphenyl)pyruvate + L-Glutamate (R00734, EC 2.6.1.9). Catalysed by histidinol-phosphate aminotransferase: A6035_02060, A6035_06085, A6035_06825.
Prephenate => 3-(4-Hydroxyphenyl)pyruvate. Prephenate + NAD+ <=> 3-(4-Hydroxyphenyl)pyruvate + CO2 + NADH + H+ (R01728, EC 1.3.1.12). Catalysed by prephenate dehydrogenase: A6035_02135.

This pathway is Novobiocin biosynthesis - Dietzia lutea.
KEGG pathway dlu00401
Class: Metabolism > Biosynthesis of other secondary metabolites
